Organism: Phalaenopsis equestris
Source: PlantRegMap

Genes with the motif in their promoter (553):
PEQU_26467, PEQU_13683, PEQU_12742, PEQU_11786, PEQU_31353, PEQU_27738, PEQU_19653, PEQU_37512, PEQU_14028, PEQU_23819, PEQU_27600, PEQU_16521, PEQU_13998, PEQU_18730, PEQU_20392, PEQU_07789, PEQU_09287, PEQU_21660, PEQU_01289, PEQU_18900, PEQU_18245, PEQU_01384, PEQU_11701, PEQU_18210, PEQU_12012,
PEQU_00385, PEQU_06011, PEQU_39766, PEQU_13230, PEQU_02055, PEQU_33995, PEQU_14220, PEQU_28724, PEQU_27040, PEQU_25102, PEQU_05270, PEQU_20732, PEQU_13021, PEQU_19370, PEQU_24359, PEQU_24096, PEQU_37274, PEQU_27674, PEQU_08234, PEQU_38340, PEQU_16235, PEQU_02255, PEQU_06381, PEQU_34961, PEQU_24575,
PEQU_39627, PEQU_30219, PEQU_17489, PEQU_03689, PEQU_07045, PEQU_41130, PEQU_29202, PEQU_12845, PEQU_41746, PEQU_10973, PEQU_25752, PEQU_24593, PEQU_02773, PEQU_32531, PEQU_35029, PEQU_28930, PEQU_10856, PEQU_13573, PEQU_07715, PEQU_38965, PEQU_31795, PEQU_07485, PEQU_33996, PEQU_25811, PEQU_11650,
PEQU_08990, PEQU_19529, PEQU_05481, PEQU_27469, PEQU_11494, PEQU_06021, PEQU_04306, PEQU_03960, PEQU_17539, PEQU_39257, PEQU_06642, PEQU_00835, PEQU_03393, PEQU_00026, PEQU_26460, PEQU_01277, PEQU_11918, PEQU_06493, PEQU_00891, PEQU_22282, PEQU_02076, PEQU_05293, PEQU_11943, PEQU_40168, PEQU_19867,
PEQU_06415, PEQU_30693, PEQU_27925, PEQU_01427, PEQU_36764, PEQU_20724, PEQU_14077, PEQU_06982, PEQU_10198, PEQU_15355, PEQU_39229, PEQU_14487, PEQU_18924, PEQU_08257, PEQU_39056, PEQU_37596, PEQU_14291, PEQU_32258, PEQU_11211, PEQU_00221, PEQU_39677, PEQU_07056, PEQU_06745, PEQU_30529, PEQU_04997,
PEQU_03171, PEQU_22859, PEQU_01837, PEQU_20779, PEQU_29040, PEQU_39871, PEQU_36420, PEQU_19999, PEQU_38344, PEQU_00223, PEQU_09104, PEQU_07645, PEQU_23297, PEQU_21894, PEQU_04815, PEQU_42250, PEQU_31247, PEQU_27356, PEQU_15321, PEQU_20721, PEQU_05745, PEQU_01570, PEQU_06823, PEQU_30306, PEQU_04959,
PEQU_25238, PEQU_00541, PEQU_04976, PEQU_26173, PEQU_09643, PEQU_42098, PEQU_16670, PEQU_35699, PEQU_06125, PEQU_11244, PEQU_09544, PEQU_06769, PEQU_16834, PEQU_39069, PEQU_26354, PEQU_15687, PEQU_39698, PEQU_21529, PEQU_11937, PEQU_06028, PEQU_33185, PEQU_21676, PEQU_21663, PEQU_41343, PEQU_37669,
PEQU_02018, PEQU_10156, PEQU_37297, PEQU_38284, PEQU_18387, PEQU_07655, PEQU_38716, PEQU_03027, PEQU_20729, PEQU_18819, PEQU_38537, PEQU_09148, PEQU_16454, PEQU_14300, PEQU_03616, PEQU_01887, PEQU_16589, PEQU_16722, PEQU_25667, PEQU_14116, PEQU_37199, PEQU_07584, PEQU_06379, PEQU_28516, PEQU_09133,
PEQU_18306, PEQU_06528, PEQU_29653, PEQU_02213, PEQU_01466, PEQU_38072, PEQU_24032, PEQU_16409, PEQU_39134, PEQU_02409, PEQU_09060, PEQU_36786, PEQU_24703, PEQU_14045, PEQU_00620, PEQU_18781, PEQU_15595, PEQU_09186, PEQU_08948, PEQU_14988, PEQU_27295, PEQU_15741, PEQU_22868, PEQU_12154, PEQU_07507,
PEQU_12161, PEQU_12539, PEQU_14604, PEQU_17008, PEQU_10596, PEQU_19629, PEQU_04776, PEQU_06993, PEQU_24163, PEQU_02332, PEQU_08282, PEQU_21684, PEQU_04202, PEQU_36977, PEQU_02582, PEQU_20947, PEQU_06889, PEQU_20492, PEQU_12704, PEQU_04448, PEQU_05098, PEQU_08886, PEQU_07661, PEQU_03876, PEQU_00511,
PEQU_25849, PEQU_27734, PEQU_12435, PEQU_08481, PEQU_34363, PEQU_27875, PEQU_13639, PEQU_14410, PEQU_04735, PEQU_22779, PEQU_00562, PEQU_38651, PEQU_13768, PEQU_19776, PEQU_08947, PEQU_37446, PEQU_16824, PEQU_10399, PEQU_07882, PEQU_18033, PEQU_28109, PEQU_38672, PEQU_09945, PEQU_23338, PEQU_14082,
PEQU_37802, PEQU_32110, PEQU_13527, PEQU_02787, PEQU_06265, PEQU_09019, PEQU_39704, PEQU_16204, PEQU_00861, PEQU_13154, PEQU_36820, PEQU_36270, PEQU_06921, PEQU_29227, PEQU_11762, PEQU_16475, PEQU_01009, PEQU_04775, PEQU_11596, PEQU_27180, PEQU_33828, PEQU_41333, PEQU_20055, PEQU_34740, PEQU_04963,
PEQU_26632, PEQU_17928, PEQU_07894, PEQU_15816, PEQU_05764, PEQU_00166, PEQU_10286, PEQU_05095, PEQU_40995, PEQU_22612, PEQU_23300, PEQU_29644, PEQU_32071, PEQU_34378, PEQU_35904, PEQU_08406, PEQU_04068, PEQU_17241, PEQU_04822, PEQU_00784, PEQU_08605, PEQU_28081, PEQU_39038, PEQU_11942, PEQU_16568,
PEQU_22733, PEQU_02439, PEQU_13112, PEQU_22843, PEQU_26034, PEQU_07508, PEQU_04252, PEQU_07263, PEQU_22471, PEQU_10762, PEQU_18901, PEQU_07330, PEQU_08778, PEQU_12706, PEQU_07349, PEQU_33576, PEQU_07973, PEQU_13723, PEQU_11239, PEQU_07654, PEQU_17630, PEQU_14751, PEQU_40983, PEQU_02636, PEQU_29031,
PEQU_31665, PEQU_16316, PEQU_07855, PEQU_25614, PEQU_21255, PEQU_28228, PEQU_24862, PEQU_01210, PEQU_11344, PEQU_40444, PEQU_05137, PEQU_28603, PEQU_14403, PEQU_34355, PEQU_33114, PEQU_08145, PEQU_37915, PEQU_35908, PEQU_22902, PEQU_25028, PEQU_08049, PEQU_07278, PEQU_25813, PEQU_24387, PEQU_00836,
PEQU_24383, PEQU_23015, PEQU_00434, PEQU_37644, PEQU_35700, PEQU_20202, PEQU_38437, PEQU_18346, PEQU_39332, PEQU_39049, PEQU_08773, PEQU_21547, PEQU_32428, PEQU_12910, PEQU_18504, PEQU_05907, PEQU_13675, PEQU_41387, PEQU_13946, PEQU_05891, PEQU_06685, PEQU_00540, PEQU_40001, PEQU_25433, PEQU_13373,
PEQU_12341, PEQU_14631, PEQU_03497, PEQU_08684, PEQU_37951, PEQU_09933, PEQU_29656, PEQU_08572, PEQU_03924, PEQU_19261, PEQU_18374, PEQU_32256, PEQU_10461, PEQU_01569, PEQU_38622, PEQU_00023, PEQU_22607, PEQU_01124, PEQU_14566, PEQU_07429, PEQU_29936, PEQU_32143, PEQU_40699, PEQU_27397, PEQU_08162,
PEQU_35701, PEQU_38155, PEQU_04419, PEQU_17829, PEQU_31403, PEQU_13286, PEQU_12439, PEQU_16344, PEQU_08146, PEQU_04897, PEQU_18678, PEQU_34581, PEQU_01877, PEQU_24994, PEQU_13676, PEQU_08484, PEQU_15468, PEQU_20336, PEQU_16222, PEQU_25422, PEQU_32566, PEQU_28450, PEQU_07452, PEQU_39587, PEQU_15714,
PEQU_28643, PEQU_33433, PEQU_10619, PEQU_24564, PEQU_41989, PEQU_15805, PEQU_07142, PEQU_20063, PEQU_28298, PEQU_23371, PEQU_14187, PEQU_15685, PEQU_05639, PEQU_01733, PEQU_41876, PEQU_09021, PEQU_35388, PEQU_21430, PEQU_04540, PEQU_22698, PEQU_29812, PEQU_18260, PEQU_25546, PEQU_09294, PEQU_17799,
PEQU_19394, PEQU_32626, PEQU_13773, PEQU_11503, PEQU_39873, PEQU_03444, PEQU_15306, PEQU_05258, PEQU_16125, PEQU_21155, PEQU_13955, PEQU_32690, PEQU_19446, PEQU_12602, PEQU_09936, PEQU_14684, PEQU_02680, PEQU_26737, PEQU_14616, PEQU_07268, PEQU_37593, PEQU_19067, PEQU_01925, PEQU_11278, PEQU_40195,
PEQU_20899, PEQU_39350, PEQU_09689, PEQU_00224, PEQU_33733, PEQU_39296, PEQU_12172, PEQU_25798, PEQU_14982, PEQU_22009, PEQU_30657, PEQU_06533, PEQU_18047, PEQU_35042, PEQU_06317, PEQU_21400, PEQU_19328, PEQU_12308, PEQU_16731, PEQU_15711, PEQU_03555, PEQU_02729, PEQU_01646, PEQU_07730, PEQU_33971,
PEQU_38000, PEQU_20536, PEQU_14023, PEQU_15312, PEQU_22611, PEQU_09045, PEQU_26307, PEQU_39186, PEQU_03575, PEQU_06538, PEQU_30363, PEQU_09935, PEQU_07191, PEQU_25323, PEQU_18348, PEQU_28830, PEQU_12995, PEQU_40792, PEQU_02467, PEQU_41483, PEQU_23075, PEQU_16697, PEQU_03222, PEQU_05511, PEQU_21096,
PEQU_11233, PEQU_02996, PEQU_41149

Regulon: PEQU_12284 targets
